Acetyl-CoA biosynthesis in Hydrogenobacter thermophilus TK-6

Class: Metabolic intermediate biosynthesis. Proteins placed by automatic annotation (unreviewed entries).

Sub-pathway: acetyl-CoA from acetate
Step 1 of 2: acetate kinase (EC 2.7.2.1). Genes: ackA (HTH_0628, D3DGY7)
  acetate + ATP = acetyl phosphate + ADP [RHEA:11352]
